# Caprolactam degradation - Vibrio metoecus
KEGG pathway vmt00930
Organism: Vibrio metoecus (Prokaryotes > Bacteria > other Gammaproteobacteria > Vibrio)
The steps and any description are KEGG's general ones. This genome's genes are matched to them by orthology.
Class: Metabolism > Xenobiotics biodegradation and metabolism

Reactions
* 5-Carboxy-2-pentenoyl-CoA => (3S)-3-Hydroxyadipyl-CoA. 5-Carboxy-2-pentenoyl-CoA + H2O <=> (3S)-3-Hydroxyadipyl-CoA (R06942, EC 4.2.1.17). Catalysed by 3-hydroxyacyl-CoA dehydrogenase / enoyl-CoA hydratase / 3-hydroxybutyryl-CoA epimerase: fadJ (QYQ96_08805); 3-hydroxyacyl-CoA dehydrogenase / enoyl-CoA hydratase / 3-hydroxybutyryl-CoA epimerase / enoyl-CoA isomerase: fadB (QYQ96_13060).
* (3S)-3-Hydroxyadipyl-CoA => 3-Oxoadipyl-CoA. (3S)-3-Hydroxyadipyl-CoA + NAD+ <=> 3-Oxoadipyl-CoA + NADH + H+ (R06941, EC 1.1.1.35). Catalysed by 3-hydroxyacyl-CoA dehydrogenase / enoyl-CoA hydratase / 3-hydroxybutyryl-CoA epimerase: fadJ; 3-hydroxyacyl-CoA dehydrogenase / enoyl-CoA hydratase / 3-hydroxybutyryl-CoA epimerase / enoyl-CoA isomerase: fadB.
